Pathway: beta-Lactam resistance - Helicobacter acinonychis
KEGG pathway hac01501
Organism: Helicobacter acinonychis (Prokaryotes > Bacteria > Campylobacterota > Helicobacter)
Genes are placed on KEGG's reference pathway by orthology. The organism may not use every step.
Class: Human Diseases > Drug resistance: antimicrobial

The beta-lactam antibiotics are the most widely used group of antibiotics, which exert their effect by interfering with the structural crosslinking of peptidoglycans in bacterial cell walls. Over the past decades, a rapid increase in the number of beta-lactam-resistant clinical isolates is observed. Bacterial resistance to beta-lactam antibiotics can be achieved by any of the following strategies: producing inactivating enzymes called beta-lactamases, altering the beta-lactam targets of penicillin-binding proteins (PBPs), reducing transport of beta-lactams into the periplasmic space via changes in porins, and using the mechanisms for exclusion of beta-lactams by way of efflux pumps. Resistance may result from intrinsic properties of organisms, through gene mutations, and through plasmid- and transposon-specified genes.

Interactions and regulation (reference wiring, genes placed by orthology)
  beta-Lactam antibiotics inhibits pbp, pbp2 and ftsI.

Genes
  pbp (Hac_1411): penicillin-binding protein [K05366; EC 2.4.99.28, 3.4.16.4]
  pbp2 (Hac_1672): penicillin-binding protein [K05515; EC 3.4.16.4]
  ftsI (Hac_1663): Cell division protein FtsI/penicillin-binding protein [K03587; EC 3.4.16.4]
